# Homologous recombination - Cronobacter universalis
KEGG pathway cui03440
Organism: Cronobacter universalis (Prokaryotes > Bacteria > Enterobacteria > Cronobacter)
Derived from the reference map by orthology, which does not show that the pathway is active here.
Only part of this genome's gene assignments is listed here.
Class: Genetic Information Processing > Replication and repair

Genes:
* AFK65_02210: polynucleotide phosphorylase/polyadenylase [K00962; EC 2.7.7.8]
* ruvC (AFK65_11990): Holliday junction resolvase [K01159; EC 3.1.21.10]
* dnaG (AFK65_16350): DNA primase [K02316; EC 2.7.7.101]
* AFK65_02945: primosomal protein DnaI [K02317]
* AFK65_19670: DNA polymerase I [K02335; EC 2.7.7.7]
* dnaE (AFK65_04010): DNA polymerase III subunit alpha [K02337; EC 2.7.7.7]
* AFK65_00010: DNA polymerase III subunit beta [K02338; EC 2.7.7.7]
* AFK65_02590: DNA polymerase III subunit chi [K02339; EC 2.7.7.7]
* holA (AFK65_05805): DNA polymerase III subunit delta [K02340; EC 2.7.7.7]
* AFK65_07755: DNA polymerase III subunit delta' [K02341; EC 2.7.7.7]
* AFK65_04175: DNA polymerase III subunit epsilon [K02342; EC 2.7.7.7]
* AFK65_05265: DNA polymerase III subunit gamma/tau [K02343; EC 2.7.7.7]
* AFK65_03025: DNA polymerase III subunit psi [K02344; EC 2.7.7.7]
* AFK65_11895: DNA polymerase III subunit theta [K02345; EC 2.7.7.7]
* AFK65_17130: primosomal replication protein N [K02686]
* AFK65_17525: single-stranded DNA-binding protein [K03111]
* AFK65_08230: DNA topoisomerase III [K03169; EC 5.6.2.1]
* AFK65_04820: exonuclease SbcC [K03546]
* AFK65_04825: exonuclease SbcD [K03547]
* ruvA (AFK65_11985): ATP-dependent DNA helicase RuvA [K03550]
* AFK65_11980: ATP-dependent DNA helicase RuvB [K03551; EC 5.6.2.4]
* recA (AFK65_15305): recombinase A [K03553]
* recX (AFK65_15300): recombination regulator RecX [K03565]
* recD (AFK65_15660): exonuclease V subunit alpha [K03581; EC 3.1.11.5]
* recB (AFK65_15665): exonuclease V subunit beta [K03582; EC 3.1.11.5]
* recC (AFK65_15675): exonuclease V subunit gamma [K03583; EC 3.1.11.5]
* recO (AFK65_14840): DNA repair protein RecO [K03584]
* recF (AFK65_00015): recombination protein F [K03629]
* AFK65_15090: recombination and repair protein [K03631]
* AFK65_01355: ATP-dependent DNA helicase RecQ [K03654; EC 5.6.2.4]
* AFK65_19485: ATP-dependent DNA helicase RecG [K03655; EC 5.6.2.4]
* uvrD (AFK65_01320): DNA-dependent helicase II [K03657; EC 5.6.2.4]
* AFK65_00670: primosome assembly protein PriA [K04066; EC 5.6.2.4]
* AFK65_05250: primosomal protein [K04067]
* recR (AFK65_05275): recombination protein RecR [K06187]
* AFK65_15910: ssDNA exonuclease RecJ [K07462; EC 3.1.-.-]
